Cell cycle organisation > cytokinesis > preprophase microtubule organization
Miscanthus sinensis, MapMan bin assignment (PLAZA 5.0)

Identifier: 13.4.1
Parent bin: Cell cycle organisation > cytokinesis
Child terms with annotated genes: Cell cycle organisation > cytokinesis > preprophase microtubule organization > TON1-TRM-PP2A (TTP) preprophase band formation complex (25); Cell cycle organisation > cytokinesis > preprophase microtubule organization > mitosis division plane protein (TAN1) (1); Cell cycle organisation > cytokinesis > preprophase microtubule organization > microtubule orientation regulator (CLASP) (6); Cell cycle organisation > cytokinesis > preprophase microtubule organization > microtubule orientation-stabilizing factor (SABRE) (1); Cell cycle organisation > cytokinesis > preprophase microtubule organization > microtubule-based motor protein (Kinesin-14) (4)

Cell cycle organisation > cytokinesis > preprophase microtubule organization > TON1-TRM-PP2A (TTP) preprophase band formation complex (25):
Misin01G041900 Misin01G228700 Misin01G318400 Misin01G469300 Misin02G026900 Misin02G220300 Misin02G307600 Misin02G463600 Misin03G114200 Misin03G297800 Misin04G135400 Misin08G080900 Misin14G000400 Misin14G004900 Misin16G033600 Misin17G047300 Misin18G014700 Misin18G171100 Misin18G183800 Misin19G020900 Misin19G168600 Misin19G177000 MisinT054100 MisinT115600 MisinT292400

Cell cycle organisation > cytokinesis > preprophase microtubule organization > mitosis division plane protein (TAN1) (1):
- Misin16G117000

Cell cycle organisation > cytokinesis > preprophase microtubule organization > microtubule orientation regulator (CLASP) (6):
- Misin07G400800
- Misin07G540900
- Misin08G201000
- Misin08G327000
- Misin11G136000
- Misin12G142200

Cell cycle organisation > cytokinesis > preprophase microtubule organization > microtubule orientation-stabilizing factor (SABRE) (1):
Misin02G130700

Cell cycle organisation > cytokinesis > preprophase microtubule organization > microtubule-based motor protein (Kinesin-14) (4):
- Misin03G033400
- Misin04G006900
- Misin12G227000
- Misin12G230300
